Biotin metabolism - Arachis ipaensis
KEGG pathway aip00780
Organism: Arachis ipaensis (Eukaryotes > Plants > Eudicots > Pea family)
Genes are placed on KEGG's reference pathway by orthology. The organism may not use every step.
Class: Metabolism > Metabolism of cofactors and vitamins

[Biotin biosynthesis, pimeloyl-ACP/CoA => biotin (module M00123, complete in this genome)]
Step 1: Pimeloyl-[acyl-carrier protein] => 8-Amino-7-oxononanoate. Pimeloyl-[acyl-carrier protein] + L-Alanine <=> 8-Amino-7-oxononanoate + Acyl-carrier protein + CO2 (R10124, EC 2.3.1.47). Catalysed by 8-amino-7-oxononanoate synthase: BIOF (107622216).
Step 2: New starting compound: Pimeloyl-CoA => 8-Amino-7-oxononanoate. Pimeloyl-CoA + L-Alanine <=> 8-Amino-7-oxononanoate + CoA + CO2 (R03210, EC 2.3.1.47). Catalysed by 8-amino-7-oxononanoate synthase: BIOF.
Step 3: 8-Amino-7-oxononanoate => 7,8-Diaminononanoate. S-Adenosyl-L-methionine + 8-Amino-7-oxononanoate <=> S-Adenosyl-4-methylthio-2-oxobutanoate + 7,8-Diaminononanoate (R03231, EC 2.6.1.62). Catalysed by bifunctional dethiobiotin synthetase / spermidine---8-amino-7-oxononanoate transaminase: BIO1 (107642154).
Step 4: 7,8-Diaminononanoate => Dethiobiotin. ATP + 7,8-Diaminononanoate + CO2 <=> ADP + Orthophosphate + Dethiobiotin (R03182, EC 6.3.3.3). Catalysed by bifunctional dethiobiotin synthetase / spermidine---8-amino-7-oxononanoate transaminase: BIO1.
Step 5: Dethiobiotin => Biotin. Dethiobiotin + Sulfur donor + 2 S-Adenosyl-L-methionine + 2 e- + 2 H+ <=> Biotin + 2 L-Methionine + 2 5'-Deoxyadenosine (R01078, EC 2.8.1.6). Catalysed by biotin synthase: BIO2 (107618248).

[Pimeloyl-ACP biosynthesis, BioC-BioH pathway, malonyl-ACP => pimeloyl-ACP (module M00572, partly present)]
Step 1: Malonyl-[acyl-carrier protein] => Malonyl-[acp] methyl ester. Reaction R09543. No gene is listed for this step.
Step 2: Malonyl-[acp] methyl ester => 3-Ketoglutaryl-[acp] methyl ester. Malonyl-[acp] methyl ester + Malonyl-[acyl-carrier protein] <=> 3-Ketoglutaryl-[acp] methyl ester + CO2 + Acyl-carrier protein (R10115, EC 2.3.1.179). Catalysed by 3-oxoacyl-[acyl-carrier-protein] synthase II: 107638415, 107630510, 107625120, KASI (107631512).
Step 3: 3-Ketoglutaryl-[acp] methyl ester => 3-Hydroxyglutaryl-[acp] methyl ester. 3-Ketoglutaryl-[acp] methyl ester + NADPH + H+ <=> 3-Hydroxyglutaryl-[acp] methyl ester + NADP+ (R10116, EC 1.1.1.100). Catalysed by 3-oxoacyl-[acyl-carrier protein] reductase: 107604948, 107604949, 107604951, 107632011, 107622429, 110262499.
Step 4: 3-Hydroxyglutaryl-[acp] methyl ester => Enoylglutaryl-[acp] methyl ester. 3-Hydroxyglutaryl-[acp] methyl ester <=> Enoylglutaryl-[acp] methyl ester + H2O (R10117, EC 4.2.1.59). Catalysed by 3-hydroxyacyl-[acyl-carrier-protein] dehydratase: 107631623, 107622377.
Step 5: Enoylglutaryl-[acp] methyl ester => Glutaryl-[acp] methyl ester. Enoylglutaryl-[acp] methyl ester + NADPH + H+ <=> Glutaryl-[acp] methyl ester + NADP+ (R10118, EC 1.3.1.10). Catalysed by enoyl-[acyl-carrier protein] reductase I: MOD1 (107609228).
Step 6: Glutaryl-[acp] methyl ester => 3-Ketopimeloyl-[acp] methyl ester. Glutaryl-[acp] methyl ester + Malonyl-[acyl-carrier protein] <=> 3-Ketopimeloyl-[acp] methyl ester + CO2 + Acyl-carrier protein (R10119, EC 2.3.1.179). Catalysed by 3-oxoacyl-[acyl-carrier-protein] synthase II: 107638415, 107630510, 107625120, KASI.
Step 7: 3-Ketopimeloyl-[acp] methyl ester => 3-Hydroxypimeloyl-[acp] methyl ester. 3-Ketopimeloyl-[acp] methyl ester + NADPH + H+ <=> 3-Hydroxypimeloyl-[acp] methyl ester + NADP+ (R10120, EC 1.1.1.100). Catalysed by 3-oxoacyl-[acyl-carrier protein] reductase: 107604948, 107604949, 107604951, 107632011, 107622429, 110262499.
Step 8: 3-Hydroxypimeloyl-[acp] methyl ester => Enoylpimeloyl-[acp] methyl ester. 3-Hydroxypimeloyl-[acp] methyl ester <=> Enoylpimeloyl-[acp] methyl ester + H2O (R10121, EC 4.2.1.59). Catalysed by 3-hydroxyacyl-[acyl-carrier-protein] dehydratase: 107631623, 107622377.
Step 9: Enoylpimeloyl-[acp] methyl ester => Pimeloyl-[acyl-carrier protein] methyl ester. Enoylpimeloyl-[acp] methyl ester + NADPH + H+ <=> Pimeloyl-[acyl-carrier protein] methyl ester + NADP+ (R10122, EC 1.3.1.10). Catalysed by enoyl-[acyl-carrier protein] reductase I: MOD1.
Step 10: Pimeloyl-[acyl-carrier protein] methyl ester => Pimeloyl-[acyl-carrier protein]. Reaction R09725. No gene is listed for this step.

[Further reactions]
- 8-Amino-7-(carboxyamino)nonanoate => Dethiobiotin. 8-Amino-7-(carboxyamino)nonanoate + ATP <=> Dethiobiotin + ADP + Orthophosphate (R12934, EC 6.3.3.3). Catalysed by bifunctional dethiobiotin synthetase / spermidine---8-amino-7-oxononanoate transaminase: BIO1.
- 8-Amino-7-oxononanoate => 7,8-Diaminononanoate. Spermidine + 8-Amino-7-oxononanoate <=> N-(3-Aminopropyl)-4-aminobutanal + 7,8-Diaminononanoate (R13517, EC 2.6.1.127). Catalysed by bifunctional dethiobiotin synthetase / spermidine---8-amino-7-oxononanoate transaminase: BIO1.
- Biotin => Biotinyl-5'-AMP. ATP + Biotin <=> Diphosphate + Biotinyl-5'-AMP (R01074, EC 6.3.4.10, 6.3.4.11, 6.3.4.15, 6.3.4.9). Catalysed by biotin---protein ligase: HCS1 (107606089).
- Biotinyl-5'-AMP => Holo-[carboxylase]. Biotinyl-5'-AMP + Apo-[carboxylase] <=> AMP + Holo-[carboxylase] (R05145, EC 6.3.4.10, 6.3.4.11, 6.3.4.15, 6.3.4.9). Catalysed by biotin---protein ligase: HCS1.

[Modules complete in this genome]
- Biotin biosynthesis, pimeloyl-ACP/CoA => biotin (M00123)
